# Basal transcription factors - Caldivirga maquilingensis
KEGG pathway cma03022
Organism: Caldivirga maquilingensis (Prokaryotes > Archaea > Thermoproteota > Caldivirga)
Projected from a reference pathway through KEGG orthologs, so not all of it need apply to this organism.
Class: Genetic Information Processing > Transcription

## Genes
  Cmaq_0797: Transcription factor TFIIB cyclin-related [K03124]
  Cmaq_1632: Zinc finger TFIIB-type domain protein [K03124]
  Cmaq_1206: 2-alkenal reductase [K03120]
  Cmaq_1388: Transcription factor TFIIE, alpha subunit [K03136]
  Cmaq_0822: helicase domain protein [K10843; EC 5.6.2.4]
  Cmaq_0620: DEAD_2 domain protein [K10844; EC 5.6.2.3]
